A KEGG organism pathway
Organism: Cupriavidus necator N-1 (Prokaryotes > Bacteria > Betaproteobacteria > Cupriavidus)
Genes are placed on KEGG's reference pathway by orthology. The organism may not use every step.

[Reactions]
- (1R,6S)-6-Amino-5-oxocyclohex-2-ene-1-carboxylate => (1R,5aS,6R)-4a-Hydroxy-1,4,4a,5,5a,6,9,10a-octahydrophenazine-1,6-dicarboxylate. 2 (1R,6S)-6-Amino-5-oxocyclohex-2-ene-1-carboxylate <=> (1R,5aS,6R)-4a-Hydroxy-1,4,4a,5,5a,6,9,10a-octahydrophenazine-1,6-dicarboxylate + H2O (R11568). Catalysed by phenazine biosynthesis protein: CNE_BB1p04130.
- (1R,5aS,6R)-4a-Hydroxy-1,4,4a,5,5a,6,9,10a-octahydrophenazine-1,6-dicarboxylate => (1R,6R)-1,4,5,5a,6,9-Hexahydrophenazine-1,6-dicarboxylate. (1R,5aS,6R)-4a-Hydroxy-1,4,4a,5,5a,6,9,10a-octahydrophenazine-1,6-dicarboxylate <=> (1R,6R)-1,4,5,5a,6,9-Hexahydrophenazine-1,6-dicarboxylate + H2O (R11569). Catalysed by phenazine biosynthesis protein: CNE_BB1p04130.
- 5-Methylphenazine-1-carboxylate => Pyocyanine. 5-Methylphenazine-1-carboxylate + NADH + Oxygen <=> Pyocyanine + NAD+ + CO2 + H2O (R11346, EC 1.14.13.218). Catalysed by 5-methylphenazine-1-carboxylate 1-monooxygenase: CNE_1c06050.
- Chorismate => Anthranilate. Chorismate + L-Glutamine <=> Anthranilate + Pyruvate + L-Glutamate (R00986, EC 4.1.3.27). Catalysed by anthranilate synthase component I: trpE (CNE_1c32560); anthranilate synthase component II: trpG (CNE_1c32570).
- Phenazine-1-carboxylate => 1-Hydroxyphenazine. Phenazine-1-carboxylate + NADH + Oxygen + H+ <=> 1-Hydroxyphenazine + NAD+ + CO2 + H2O (R11578, EC 1.14.13.218). Catalysed by 5-methylphenazine-1-carboxylate 1-monooxygenase: CNE_1c06050.

This pathway is Phenazine biosynthesis - Cupriavidus necator N-1.
KEGG pathway cnc00405
Class: Metabolism > Biosynthesis of other secondary metabolites
